EMBL GEMs Pseudomonas psychrotolerans PRS08 11306: Fatty acid activation
Organism: Pseudomonas psychrotolerans PRS08 11306
3 reactions and 2 genes.
The model file names no subsystems; reactions are grouped by the subsystem or pathway that their identifiers have in BiGG, VMH, KEGG or MetaCyc, so a group may be only a fragment of its pathway.

1. Fatty acid  CoA ligase  hexadecanoate, EC 6.2.1.3
   ATP + Coenzyme A + Hexadecanoate (n-C16:0) → AMP + Palmitoyl-CoA (n-C16:0CoA) + Diphosphate  (cytosol)
   Genes: WP_058761050.1 or WP_074528441.1

2. Fatty acid  CoA ligase  hexadecenoate
   ATP + Coenzyme A + Hexadecenoate (n-C16:1) → AMP + Hexadecenoyl-CoA (n-C16:1CoA) + Diphosphate  (cytosol)
   Genes: WP_058761050.1 or WP_074528441.1

3. Fatty acid  CoA ligase  octadecenoate
   ATP + Coenzyme A + Octadecenoate (n-C18:1) → AMP + Octadecenoyl-CoA (n-C18:1CoA) + Diphosphate  (cytosol)
   Genes: WP_058761050.1 or WP_074528441.1

Genes: WP_058761050.1, WP_074528441.1